4-hydroxyphenylacetate degradation in Pseudoduganella namucuonensis

Class: Aromatic compound metabolism. Proteins placed by automatic annotation (unreviewed entries).

Other members. Genes: SAMN05216552_104442 (A0A1I7LZI8)
